Photosystem I in Terribacillus goriensis MP602

Genome GCF_000725365.1 (Bacilli); 1 of 17 orthologous groups present.

- Ycf37, Photosystem I assembly protein Ycf37, contains TPR repeats (COG5714): GZ22_RS08020 (WP_038560886.1, 417 aa), GZ22_RS12415 (WP_038563027.1, 354 aa)
Not found in this genome: PsaA (COG5701), PsaB (COG5702), PsaC (COG5703), PsaD (COG5704), PsaE (COG5705), PsaF (COG5706), PsaI (COG5707), PsaJ (COG5708), PsaK (COG5709), PsaL (COG5710), PsaM (COG5711), Ycf4 (COG5712), Ycf3 (COG5713), Ycf33 (COG5715), LHCA5 (COG5743), PsaX (COG5745)
